Chlorocyclohexane and chlorobenzene degradation - Enterococcus dispar
KEGG pathway eds00361
Organism: Enterococcus dispar (Prokaryotes > Bacteria > Bacilli > Enterococcus)
Genes are placed on KEGG's reference pathway by orthology. The organism may not use every step.
Class: Metabolism > Xenobiotics biodegradation and metabolism

## Reactions
Chloroacetic acid => Glycolate. Chloroacetic acid + H2O <=> Glycolate + Hydrochloric acid (R05287, EC 3.8.1.2). Catalysed by 2-haloacid dehalogenase: PML78_09810.
4-Chlorocatechol => 5-Chloro-2-hydroxymuconic semialdehyde. 4-Chlorocatechol + Oxygen <=> 5-Chloro-2-hydroxymuconic semialdehyde (R05406, EC 1.13.11.2). Catalysed by catechol 2,3-dioxygenase: PML78_05555.
